One subsystem of AGORA2 Eubacterium limosum ERR2221373, a genome-scale metabolic model of Eubacterium limosum ERR2221373, version 2.01: 12 reactions and 10 genes.

reaction | equation | compartment | EC | gene rule | PMID
DCMP Deaminase | dCMP + H2O + H+ ⇌ dUMP + Ammonium | cytosol | 3.5.4.12 | ERR2221373.contigs.RAST.CDS.1961 | -
5-Nucleotidase (dUMP) | dUMP + H2O → Deoxyuridine + phosphate | cytosol | 3.1.3.5, 3.1.3.89 | ERR2221373.contigs.RAST.CDS.1279 or ERR2221373.contigs.RAST.CDS.1737 or ERR2221373.contigs.RAST.CDS.3672 or ERR2221373.contigs.RAST.CDS.2486 or ERR2221373.contigs.RAST.CDS.3050 | -
Dihydropyrimidinase (5, 6-Dihydrouracil) | 5,6-dihydrouracil + H2O → N-carbamoyl-beta-alaninate + H+ | cytosol | 3.5.2.2 | ERR2221373.contigs.RAST.CDS.3998 | -
Dihydropyrimidinase (Dihydrothymine) | 5,6-dihydrothymine + H2O → 3-Ureidoisobutyrate + H+ | cytosol | 3.5.2.2 | ERR2221373.contigs.RAST.CDS.3998 | -
DUTP Diphosphatase | dUTP + H2O → dUMP + H+ + Diphosphate | cytosol | 3.6.1.-, 3.6.1.23, 3.6.1.9 | ERR2221373.contigs.RAST.CDS.2456 | -
5-Nucleotidase (dCMP) | dCMP + H2O → Deoxycytidine + phosphate | cytosol | 3.1.3.5, 3.1.3.89 | ERR2221373.contigs.RAST.CDS.2486 or ERR2221373.contigs.RAST.CDS.3672 or ERR2221373.contigs.RAST.CDS.1737 or ERR2221373.contigs.RAST.CDS.3050 or ERR2221373.contigs.RAST.CDS.1279 | -
5-Nucleotidase (CMP) | CMP + H2O → Cytidine + phosphate | cytosol | 3.1.3.5, 3.1.3.91 | ERR2221373.contigs.RAST.CDS.1279 or ERR2221373.contigs.RAST.CDS.1737 or ERR2221373.contigs.RAST.CDS.3672 or ERR2221373.contigs.RAST.CDS.2486 or ERR2221373.contigs.RAST.CDS.3050 | -
pyrimidine nucleoside phosphorylase cytosine | cytosine + alpha-D-Ribose 1-phosphate ⇌ Cytidine + phosphate | cytosol | 2.4.2.2 | ERR2221373.contigs.RAST.CDS.1496 | -
5-Nucleotidase (dTMP) | dTMP + H2O → phosphate + Thymidine | cytosol | 3.1.3.35, 3.1.3.5, 3.1.3.89 | ERR2221373.contigs.RAST.CDS.1279 or ERR2221373.contigs.RAST.CDS.3050 or ERR2221373.contigs.RAST.CDS.3672 or ERR2221373.contigs.RAST.CDS.2486 or ERR2221373.contigs.RAST.CDS.1737 | -
P1,P4-Bis(5-nucleosyl)-tetraphosphate nucleotidohydrolase | H2O + P1,P4-Bis(5-uridyl) tetraphosphate; UppppU ⇌ 2 H+ + UMP + UTP | cytosol | 3.6.1.17 | ERR2221373.contigs.RAST.CDS.3611 | -
5-Nucleotidase (UMP) | H2O + UMP → phosphate + Uridine | cytosol | 3.1.3.5 | ERR2221373.contigs.RAST.CDS.3050 or ERR2221373.contigs.RAST.CDS.3672 or ERR2221373.contigs.RAST.CDS.2486 or ERR2221373.contigs.RAST.CDS.1737 or ERR2221373.contigs.RAST.CDS.1279 | -
Pyrimidine-Nucleoside Phosphorylase (Uracil) | phosphate + Uridine ⇌ alpha-D-Ribose 1-phosphate + uracil | cytosol | 2.4.2.2, 2.4.2.3 | ERR2221373.contigs.RAST.CDS.1496 | -

Genes: ERR2221373.contigs.RAST.CDS.1961, ERR2221373.contigs.RAST.CDS.3998, ERR2221373.contigs.RAST.CDS.2456, ERR2221373.contigs.RAST.CDS.1279, ERR2221373.contigs.RAST.CDS.1737, ERR2221373.contigs.RAST.CDS.3672, ERR2221373.contigs.RAST.CDS.2486, ERR2221373.contigs.RAST.CDS.3050, ERR2221373.contigs.RAST.CDS.1496, ERR2221373.contigs.RAST.CDS.3611

Subsystem: Pyrimidine catabolism